A KEGG organism pathway
Organism: Aeromonas oralensis (Prokaryotes > Bacteria > other Gammaproteobacteria > Aeromonas)
Derived from the reference map by orthology, which does not show that the pathway is active here.
Only part of this genome's gene assignments is listed here.

[Reactions]
- 1D-myo-Inositol 3-phosphate => myo-Inositol. 1D-myo-Inositol 3-phosphate + H2O <=> myo-Inositol + Orthophosphate (R01187, EC 3.1.3.25). Catalysed by myo-inositol-1(or 4)-monophosphatase: suhB (ACPDZI_08530).
- Inositol 1-phosphate => myo-Inositol. Inositol 1-phosphate + H2O <=> myo-Inositol + Orthophosphate (R01185, EC 3.1.3.25). Catalysed by myo-inositol-1(or 4)-monophosphatase: suhB.
- 3-Oxopropanoate => Acetyl-CoA. 3-Oxopropanoate + CoA + NAD+ <=> Acetyl-CoA + CO2 + NADH + H+ (R00705, EC 1.2.1.18, 1.2.1.27). Catalysed by malonate-semialdehyde dehydrogenase (acetylating) / methylmalonate-semialdehyde dehydrogenase: ACPDZI_10090.
- 3-Oxopropanoate => Acetyl-CoA. 3-Oxopropanoate + CoA + NADP+ <=> Acetyl-CoA + CO2 + NADPH + H+ (R00706, EC 1.2.1.18). Catalysed by malonate-semialdehyde dehydrogenase (acetylating) / methylmalonate-semialdehyde dehydrogenase: ACPDZI_10090.
- Glycerone phosphate => D-Glyceraldehyde 3-phosphate. D-Glyceraldehyde 3-phosphate <=> Glycerone phosphate (R01015, EC 5.3.1.1). Catalysed by triosephosphate isomerase (TIM): tpiA (ACPDZI_11745), tpiA (ACPDZI_16985).
- myo-Inositol 4-phosphate => myo-Inositol. myo-Inositol 4-phosphate + H2O <=> myo-Inositol + Orthophosphate (R01186, EC 3.1.3.25). Catalysed by myo-inositol-1(or 4)-monophosphatase: suhB.

The pathway described above: Inositol phosphate metabolism - Aeromonas oralensis
KEGG pathway aoj00562
Class: Metabolism > Carbohydrate metabolism
